polyisoprenoid biosynthesis

Organism: Rosa multiflora
Source: RmultifloraCyc enzyme list, placed on PMN pathways by enzyme name (computationally predicted pathway/genome database)

Steps:
1. geranyl diphosphate + 3-methylbut-3-en-1-yl diphosphate => (2E,6E)-farnesyl diphosphate + diphosphate (EC 2.5.1.10; FPPSYN-RXN)
   enzyme: farnesyl diphosphate synthase, encoded by RMU_SC0001680.1_G000008, RMU_SC0001811.1_G000003
2. (2E,6E)-farnesyl diphosphate + 3-methylbut-3-en-1-yl diphosphate => 2-cis,6-trans,10-trans-geranylgeranyl diphosphate + diphosphate (EC 2.5.1; RXN0-5180)
   no enzyme is linked to this step in the database
3. a di-trans, poly-cis-polyisoprenyl diphosphate + 3-methylbut-3-en-1-yl diphosphate => diphosphate + a di-trans, poly-cis-polyisoprenyl diphosphate (EC 2.5.1; UPPSYN-RXN)
   no enzyme is linked to this step in the database
   follows step 1
4. an all-trans-polyisoprenyl diphosphate + 3-methylbut-3-en-1-yl diphosphate => an all-trans-polyisoprenyl diphosphate + diphosphate (EC 2.5.1; OPPSYN-RXN)
   no enzyme is linked to this step in the database
   follows step 1

Genes (2): RMU_SC0001680.1_G000008, RMU_SC0001811.1_G000003

Identifier: PWYQT-4449
Pathway class: Cofactor, Carrier, and Vitamin Biosynthesis
Linked pathways: geranyl diphosphate -> geranyl diphosphate biosynthesis; all-trans-nonaprenyl diphosphate -> plastoquinol-9 biosynthesis I

Summary (from the reference record of this pathway):
General Information: Polyisoprenoid alcohols, such as polyisoprenols, are ubiquitous (even though they can be minor components) in membranes of most living organisms from bacteria, plants and mammals. They are hydrophobic linear polymers, consisting of up to twenty isoprene residues or a hundred carbon atoms (or many more in plants especially), linked head-to-tail, with a hydroxy group at one end (α-residue) and a hydrogen atom at the other (ω-end). In, polyprenols the α-residue has a double bond, which distinguishes them from the a dolichols (or dihydropolyprenols) where the double bond in the α-residue is hydroxylated. Polyisoprenoid alcohols are further differentiated by the geometrical configuration of the double bonds into three subgroups: (i) ω-di-trans-poly-cis-α, ω-tri-trans-poly-cis-α (rubber) (both subgroups are represented by the a cis,trans-polyisoprenyl diphosphate branch of this pathway), and ω-all-trans-α (an all-trans-polyisoprenyl diphosphate branch). For many years, it was assumed that polyprenols were only present in bacteria and plants, especially photosynthetic tissues, whereas dolichols were found in mammals or yeasts, but it is now known that dolichols can also occur at low levels in bacteria and plants and polyprenols in animal cells. Within a given species, components of one chain-length may predominate, but other homologues are usually present. The chain length of the main polyisoprenoid alcohols varies from 11 isoprene units in eubacteria, to 16 or 17 in Drosophila, 15 and 16 in yeasts, 19 in hamsters and 20 in pigs and humans. In plants, the range is from 8 to 22 units, but some species of plant have an additional class of polyprenols with up to 5000 units (rubbers [PMID 10803889]). In tissues, polyisoprenoid alcohols can be present in the free form, esterified with acetate or fatty acids, phosphorylated or monoglycosylated phosphorylated (various forms), depending on species and tissue. In Arabidopsis and many other higher plants, one of the most common trans-polyisoprenol is all-trans-nonaprenyl diphosphate, which contains nine isoprene units and is essential in the biosynthesis of plant quinones, such as ubiquinone-9 (UQ-9) and plastoquinone-9 (PQ-9) [PMID 12437513]. Plastoquinone and ubiquinone are known to be major prenylquinones in plants. Plastoquinone is essential for photosynthetic electron transfer in the chloroplast and ubiquinone is essential for respiratory electron transfer in the mitochondrion. Both quinones have the isoprenylated tail in the quinone structure moiety and the length of the prenyl side chain differs between species. Most plants possess nine or 10 units of the isoprenoid side chain of plastoquinone and ubiquinone: Arabidopsis contains PQ-9 and UQ-9. Two polyprenyl diphosphate synthases catalyzing this reaction have been identified in Arabidopsis (SPS1 and SPS2). SPS1 was shown to catalyze the formation of a range of polyprenyl diphosphate products when incubated in the presence of isopentenyl diphosphate and (2E,6E)-farnesyl diphosphate or geranylgeranyl diphosphate [PMID 15653808].
